# Glycolysis / Gluconeogenesis - Azorhizobium caulinodans
KEGG pathway azc00010
Organism: Azorhizobium caulinodans (Prokaryotes > Bacteria > Alphaproteobacteria > Azorhizobium)
The steps and any description are KEGG's general ones. This genome's genes are matched to them by orthology.
Class: Metabolism > Carbohydrate metabolism

Glycolysis is the process of converting glucose into pyruvate and generating small amounts of ATP (energy) and NADH (reducing power). It is a central pathway that produces important precursor metabolites: six-carbon compounds of glucose-6P and fructose-6P and three-carbon compounds of glycerone-P, glyceraldehyde-3P, glycerate-3P, phosphoenolpyruvate, and pyruvate. Acetyl-CoA, another important precursor metabolite, is produced by oxidative decarboxylation of pyruvate. When the enzyme genes of this pathway are examined in completely sequenced genomes, the reaction steps of three-carbon compounds from glycerone-P to pyruvate form a conserved core module, which is found in almost all organisms and which sometimes contains operon structures in bacterial genomes. Gluconeogenesis is a synthesis pathway of glucose from noncarbohydrate precursors. It is essentially a reversal of glycolysis with minor variations of alternative paths.

Gluconeogenesis, oxaloacetate => fructose-6P (module M00003, complete in this genome):
1. Oxaloacetate => Phosphoenolpyruvate. ATP + Oxaloacetate <=> ADP + Phosphoenolpyruvate + CO2 (R00341, EC 4.1.1.49). Catalysed by phosphoenolpyruvate carboxykinase (ATP): AZC_4063.
2. Phosphoenolpyruvate <=> 2-Phospho-D-glycerate. 2-Phospho-D-glycerate <=> Phosphoenolpyruvate + H2O (R00658, EC 4.2.1.11). Catalysed by enolase 1/2/3: AZC_3061.
3. 2-Phospho-D-glycerate <=> 3-Phospho-D-glycerate (R01518, EC 5.4.2.11). Catalysed by 2,3-bisphosphoglycerate-dependent phosphoglycerate mutase: AZC_0156.
4. 3-Phospho-D-glycerate <=> 3-Phospho-D-glyceroyl phosphate. ATP + 3-Phospho-D-glycerate <=> ADP + 3-Phospho-D-glyceroyl phosphate (R01512, EC 2.7.2.3). Catalysed by phosphoglycerate kinase: AZC_0502.
5. 3-Phospho-D-glyceroyl phosphate <=> D-Glyceraldehyde 3-phosphate. D-Glyceraldehyde 3-phosphate + Orthophosphate + NAD+ <=> 3-Phospho-D-glyceroyl phosphate + NADH + H+ (R01061, EC 1.2.1.12). Catalysed by glyceraldehyde 3-phosphate dehydrogenase (phosphorylating): AZC_0503.
6. D-Glyceraldehyde 3-phosphate <=> Glycerone phosphate (R01015, EC 5.3.1.1). Catalysed by triosephosphate isomerase (TIM): AZC_2210.
7. Glycerone phosphate + D-Glyceraldehyde 3-phosphate <=> D-Fructose 1,6-bisphosphate. D-Fructose 1,6-bisphosphate <=> Glycerone phosphate + D-Glyceraldehyde 3-phosphate (R01068, EC 4.1.2.13). Catalysed by fructose-bisphosphate aldolase, class I: AZC_0501.
8. D-Fructose 1,6-bisphosphate => D-Fructose 6-phosphate. D-Fructose 1,6-bisphosphate + H2O <=> D-Fructose 6-phosphate + Orthophosphate (R00762, EC 3.1.3.11). Catalysed by fructose-1,6-bisphosphatase I: AZC_1811; fructose-1,6-bisphosphatase II / sedoheptulose-1,7-bisphosphatase: AZC_1849.

Pyruvate oxidation, pyruvate => acetyl-CoA (module M00307, complete in this genome):
1. Pyruvate + Thiamin diphosphate => 2-(alpha-Hydroxyethyl)thiamine diphosphate. Pyruvate + Thiamin diphosphate <=> 2-(alpha-Hydroxyethyl)thiamine diphosphate + CO2 (R00014, EC 1.2.4.1). Catalysed by pyruvate dehydrogenase E1 component subunit alpha: pdhA (AZC_1741); pyruvate dehydrogenase E1 component subunit beta: pdhB (AZC_1743); pyruvate dehydrogenase E1 component: AZC_0327.
2. 2-(alpha-Hydroxyethyl)thiamine diphosphate + Enzyme N6-(lipoyl)lysine <=> [Dihydrolipoyllysine-residue acetyltransferase] S-acetyldihydrolipoyllysine + Thiamin diphosphate (R03270, EC 1.2.4.1). Catalysed by pyruvate dehydrogenase E1 component subunit alpha: pdhA; pyruvate dehydrogenase E1 component subunit beta: pdhB; pyruvate dehydrogenase E1 component: AZC_0327.
3. [Dihydrolipoyllysine-residue acetyltransferase] S-acetyldihydrolipoyllysine <=> Acetyl-CoA + Enzyme N6-(dihydrolipoyl)lysine. Acetyl-CoA + Enzyme N6-(dihydrolipoyl)lysine <=> CoA + [Dihydrolipoyllysine-residue acetyltransferase] S-acetyldihydrolipoyllysine (R02569, EC 2.3.1.12). Catalysed by pyruvate dehydrogenase E2 component (dihydrolipoyllysine-residue acetyltransferase): pdhC (AZC_1744), AZC_1907.
  Alternative to steps 1-3: Pyruvate => Acetyl-CoA. Pyruvate + CoA + NAD+ <=> Acetyl-CoA + CO2 + NADH + H+ (R00209, EC 1.2.1.104). Catalysed by pyruvate dehydrogenase E1 component subunit alpha: pdhA; pyruvate dehydrogenase E1 component subunit beta: pdhB; pyruvate dehydrogenase E1 component: AZC_0327; dihydrolipoyl dehydrogenase: AZC_4009, lpdA (AZC_1746); pyruvate dehydrogenase E2 component (dihydrolipoyllysine-residue acetyltransferase): pdhC, AZC_1907.
4. Enzyme N6-(dihydrolipoyl)lysine <=> Enzyme N6-(lipoyl)lysine. Enzyme N6-(dihydrolipoyl)lysine + NAD+ <=> Enzyme N6-(lipoyl)lysine + NADH + H+ (R07618, EC 1.8.1.4). Catalysed by dihydrolipoyl dehydrogenase: AZC_4009, lpdA.

Glycolysis (Embden-Meyerhof pathway), glucose => pyruvate (module M00001, partly present):
1. alpha-D-Glucose => alpha-D-Glucose 6-phosphate. ATP + alpha-D-Glucose <=> ADP + alpha-D-Glucose 6-phosphate (R01786, EC 2.7.1.2). Catalysed by glucokinase: AZC_4599.
2. alpha-D-Glucose 6-phosphate <=> D-Fructose 6-phosphate (R13199, EC 5.3.1.9). Catalysed by glucose-6-phosphate isomerase: AZC_3631.
3. D-Fructose 6-phosphate => D-Fructose 1,6-bisphosphate. Reaction R00756 or R05805. No gene is listed for this step.
4. D-Fructose 1,6-bisphosphate <=> Glycerone phosphate + D-Glyceraldehyde 3-phosphate. Reaction R01068 (AZC_0501), as in step 7 of module M00003.
5. Glycerone phosphate <=> D-Glyceraldehyde 3-phosphate. Reaction R01015 (AZC_2210), as in step 6 of module M00003.
6. D-Glyceraldehyde 3-phosphate <=> 3-Phospho-D-glyceroyl phosphate. Reaction R01061 (AZC_0503), as in step 5 of module M00003.
7. 3-Phospho-D-glyceroyl phosphate <=> 3-Phospho-D-glycerate. Reaction R01512 (AZC_0502), as in step 4 of module M00003.
8. 3-Phospho-D-glycerate <=> 2-Phospho-D-glycerate. Reaction R01518 (AZC_0156), as in step 3 of module M00003.
9. 2-Phospho-D-glycerate <=> Phosphoenolpyruvate. Reaction R00658 (AZC_3061), as in step 2 of module M00003.
10. Phosphoenolpyruvate => Pyruvate. ATP + Pyruvate <=> ADP + Phosphoenolpyruvate (R00200, EC 2.7.1.40). Catalysed by pyruvate kinase: AZC_3491, AZC_1405.

Further reactions:
  beta-D-Glucose => beta-D-Glucose 6-phosphate. ATP + beta-D-Glucose <=> ADP + beta-D-Glucose 6-phosphate (R01600, EC 2.7.1.2). Catalysed by glucokinase: AZC_4599.
  alpha-D-Glucose 6-phosphate <=> beta-D-Glucose 6-phosphate (R02739, EC 5.3.1.9). Catalysed by glucose-6-phosphate isomerase: AZC_3631.
  alpha-D-Glucose 6-phosphate <=> beta-D-Fructose 6-phosphate (R02740, EC 5.3.1.9). Catalysed by glucose-6-phosphate isomerase: AZC_3631.
  Pyruvate <=> Phosphoenolpyruvate. ATP + Pyruvate + Orthophosphate <=> AMP + Phosphoenolpyruvate + Diphosphate (R00206, EC 2.7.9.1). Catalysed by pyruvate, orthophosphate dikinase: AZC_0410, AZC_2763.
  Acetate => Acetyl-CoA. ATP + Acetate + CoA <=> AMP + Diphosphate + Acetyl-CoA (R00235, EC 6.2.1.1). Catalysed by acetyl-CoA synthetase: AZC_0301, AZC_1809, AZC_0549.
  Acetaldehyde <=> Acetate. Acetaldehyde + NAD+ + H2O <=> Acetate + NADH + H+ (R00710, EC 1.2.1.3). Catalysed by aldehyde dehydrogenase (NAD+): AZC_1789, AZC_2036, AZC_2904.
  Acetaldehyde <=> Acetate. Acetaldehyde + NADP+ + H2O <=> Acetate + NADPH + H+ (R00711, EC 1.2.1.-). Catalysed by aldehyde dehydrogenase: AZC_1917.
  Ethanol <=> Acetaldehyde. Ethanol + NAD+ <=> Acetaldehyde + NADH + H+ (R00754, EC 1.1.1.1). Catalysed by S-(hydroxymethyl)glutathione dehydrogenase / alcohol dehydrogenase: AZC_0105; alcohol dehydrogenase, propanol-preferring: AZC_0320.
  D-Glucose 1-phosphate <=> alpha-D-Glucose 6-phosphate (R00959, EC 5.4.2.2). Catalysed by phosphomannomutase / phosphoglucomutase: AZC_0285.

Compounds on the reference map, across all species:
Pyruvate; Acetyl-CoA; D-Glucose; Acetate; Oxaloacetate; Thiamin diphosphate; Phosphoenolpyruvate; Acetaldehyde; D-Fructose 6-phosphate; D-Glucose 1-phosphate; Glycerone phosphate; D-Glyceraldehyde 3-phosphate; (S)-Lactate; 3-Phospho-D-glycerate; beta-D-Glucose; 3-Phospho-D-glyceroyl phosphate; alpha-D-Glucose; D-Fructose 1,6-bisphosphate; Ethanol; 2-Phospho-D-glycerate; alpha-D-Glucose 6-phosphate; 2,3-Bisphospho-D-glycerate; beta-D-Glucose 6-phosphate; Salicin; 2-(alpha-Hydroxyethyl)thiamine diphosphate; Arbutin; Arbutin 6-phosphate; Salicin 6-phosphate; Enzyme N6-(lipoyl)lysine; Enzyme N6-(dihydrolipoyl)lysine; [Dihydrolipoyllysine-residue acetyltransferase] S-acetyldihydrolipoyllysine

Modules complete in this genome:
  Glycolysis, core module involving three-carbon compounds (M00002)
  Gluconeogenesis, oxaloacetate => fructose-6P (M00003)
  Pyruvate oxidation, pyruvate => acetyl-CoA (M00307)

Related pathways:
  Citrate cycle (TCA cycle); Pentose phosphate pathway; Starch and sucrose metabolism; Pyruvate metabolism; Propanoate metabolism
